# Selenocompound metabolism - Actinia tenebrosa (Australian red waratah sea anemone)
KEGG pathway aten00450
Organism: Actinia tenebrosa (Australian red waratah sea anemone) (Eukaryotes > Animals > other Eumetazoa > Cnidarians)
Derived from the reference map by orthology, which does not show that the pathway is active here.
Class: Metabolism > Metabolism of other amino acids

Reactions:
  L-Selenocysteine => L-Alanine + Hydrogen selenide. L-Selenocysteine + Reduced acceptor <=> Hydrogen selenide + L-Alanine + Acceptor (R03599, EC 4.4.1.16). Catalysed by selenocysteine lyase: 116296426.
  Hydrogen selenide => Selenophosphoric acid. ATP + Hydrogen selenide + H2O <=> AMP + Selenophosphoric acid + Orthophosphate (R03595, EC 2.7.9.3). Catalysed by selenide, water dikinase: 116305879.
  O-Phosphoseryl-tRNA(Sec) + Selenophosphoric acid => L-Selenocysteinyl-tRNA(Sec). O-Phosphoseryl-tRNA(Sec) + Selenophosphoric acid + H2O <=> L-Selenocysteinyl-tRNA(Sec) + 2 Orthophosphate (R08224, EC 2.9.1.2). Catalysed by O-phospho-L-seryl-tRNASec:L-selenocysteinyl-tRNA synthase: 116295732.
  Selenate => Adenylyl selenate. ATP + Selenate <=> Diphosphate + Adenylyl selenate (R04929, EC 2.7.7.4). Catalysed by 3'-phosphoadenosine 5'-phosphosulfate synthase: 116301877.
  Se-Methyl-L-selenocysteine => Methaneselenol. Se-Methyl-L-selenocysteine + H2O <=> Pyruvate + Ammonia + Methaneselenol (R09366, EC 4.4.1.1, 4.4.1.13). Catalysed by kynurenine---oxoglutarate transaminase / cysteine-S-conjugate beta-lyase / glutamine---phenylpyruvate transaminase: 116293035; cystathionine gamma-lyase: 116290948.
  Se-Methyl-L-selenocysteine => Methylselenopyruvate. Se-Methyl-L-selenocysteine + 4-Methylthio-2-oxobutanoic acid <=> Methylselenopyruvate + L-Methionine (R09373, EC 2.6.1.-). Catalysed by kynurenine---oxoglutarate transaminase / cysteine-S-conjugate beta-lyase / glutamine---phenylpyruvate transaminase: 116293035.
  L-Selenocystathionine => Selenohomocysteine. L-Selenocystathionine + H2O <=> Selenohomocysteine + Ammonia + Pyruvate (R04941, EC 4.4.1.13). Catalysed by kynurenine---oxoglutarate transaminase / cysteine-S-conjugate beta-lyase / glutamine---phenylpyruvate transaminase: 116293035.
  Selenohomocysteine => L-Selenomethionine. Selenohomocysteine + 5-Methyltetrahydropteroyltri-L-glutamate <=> L-Selenomethionine + Tetrahydropteroyltri-L-glutamate (R09365, EC 2.1.1.13). Catalysed by 5-methyltetrahydrofolate--homocysteine methyltransferase: 116301730.
  L-Selenomethionine => Methaneselenol. L-Selenomethionine + H2O <=> Methaneselenol + Ammonia + 2-Oxobutanoate (R04770, EC 4.4.1.1). Catalysed by cystathionine gamma-lyase: 116290948.
  L-Selenomethionine => Selenomethionyl-tRNA(Met). ATP + L-Selenomethionine + tRNA(Met) <=> AMP + Diphosphate + Selenomethionyl-tRNA(Met) (R04773, EC 6.1.1.10). Catalysed by methionyl-tRNA synthetase: 116307821.
  Selenite => Hydrogen selenide. Hydrogen selenide + 3 NADP+ + 3 H2O <=> Selenite + 3 NADPH + 5 H+ (R03596, EC 1.8.1.9). Catalysed by thioredoxin reductase (NADPH): 116305390, 116308308.
  L-Seryl-tRNA(Sec) => O-Phosphoseryl-tRNA(Sec). L-Seryl-tRNA(Sec) + ATP <=> O-Phosphoseryl-tRNA(Sec) + ADP (R08223, EC 2.7.1.164). Catalysed by O-phosphoseryl-tRNA(Sec) kinase: 116291250.
  Methylselenic acid => Methaneselenol. 2 NADPH + 2 H+ + Methylselenic acid <=> 2 NADP+ + 2 H2O + Methaneselenol (R09372, EC 1.8.1.9). Catalysed by thioredoxin reductase (NADPH): 116305390, 116308308.
